Oxidative Phosphorylation in Oligotropha carboxidovorans OM5
Subsystem of EMBL GEMs Oligotropha carboxidovorans OM5, a genome-scale metabolic model of Oligotropha carboxidovorans OM5. It holds 33 reactions and 35 genes.
The model file names no subsystems; reactions are grouped by the subsystem or pathway that their identifiers have in BiGG, VMH, KEGG or MetaCyc, so a group may be only a fragment of its pathway.

1. Cytochrome oxidase bd (ubiquinol-8: 2 protons) (periplasm)
   2 H+ [cytosol] + 0.5 O2 [cytosol] + Ubiquinol-8 [cytosol] → H2O [cytosol] + Ubiquinone-8 [cytosol] + 2 H+ [periplasm]
   Genes: WP_012561812.1 and WP_012561813.1

2. Formate dehydrogenase (quinone-8: 2 protons), EC 1.2.2.1
   Formate [cytosol] + 3 H+ [cytosol] + Ubiquinone-8 [cytosol] → CO2 [cytosol] + Ubiquinol-8 [cytosol] + 2 H+ [extracellular space]
   Genes: WP_013913272.1 or (WP_012562324.1 and WP_012563904.1 and WP_013913303.1)

3. Formate dehydrogenase (quinone-8) (periplasm)
   2 H+ [cytosol] + Ubiquinone-8 [cytosol] + Formate [periplasm] → Ubiquinol-8 [cytosol] + CO2 [periplasm] + H+ [periplasm]
   Genes: (WP_012562323.1 and WP_012562324.1) or (WP_012562324.1 and WP_013913303.1) or (WP_012562324.1 and WP_012563904.1 and WP_013913303.1) or (WP_012562324.1 and WP_012563904.1 and WP_041559592.1)

4. Formate dehydrogenase (quinone-8) (periplasm), EC 1.2.2.1
   2 H+ [cytosol] + Ubiquinone-8 [cytosol] + Formate [periplasm] → CO2 [cytosol] + Ubiquinol-8 [cytosol] + H+ [periplasm]
   Genes: (WP_012562323.1 and WP_012562324.1 and WP_041559592.1) or (WP_012562324.1 and WP_012563904.1 and WP_013913303.1)

5. Glycerol-3-phosphate dehydrogenase (ubiquinone-8)
   Glycerol 3-phosphate + Ubiquinone-8 → Dihydroxyacetone phosphate + Ubiquinol-8  (cytosol)
   Genes: WP_013912993.1

6. Hydrogenase (ubiquinone-8: 2 protons)
   2 H+ [cytosol] + H2 [cytosol] + Ubiquinone-8 [cytosol] → Ubiquinol-8 [cytosol] + 2 H+ [extracellular space]
   Genes: WP_013913761.1 and WP_013913762.1 and WP_041559710.1

7. Hydrogenase (ubiquinone-8: 2 protons) (periplasm)
   2 H+ [cytosol] + H2 [cytosol] + Ubiquinone-8 [cytosol] → Ubiquinol-8 [cytosol] + 2 H+ [periplasm]
   Genes: WP_013913761.1 and WP_013913762.1 and WP_041559710.1

8. L-Lactate dehydrogenase (ubiquinone), EC 1.1.2.3
   L-Lactate + Ubiquinone-8 → Pyruvate + Ubiquinol-8  (cytosol)
   Genes: WP_012564297.1

9. NADH dehydrogenase (ubiquinone-8 )
   H+ + NADH + Ubiquinone-8 → NAD+ + Ubiquinol-8  (cytosol)
   Genes: WP_012563900.1

10. NADPH Quinone Reductase (Ubiquinone-8)
   H+ + NADPH + Ubiquinone-8 → NADP+ + Ubiquinol-8  (cytosol)
   Genes: WP_012563339.1 or WP_013912972.1

11. NAD transhydrogenase, EC 1.6.1.3
   NAD+ + NADPH → NADH + NADP+  (cytosol)
   Genes: WP_012562259.1 and WP_012562261.1

12. Nitrate reductase (Ubiquinol-8)
   2 H+ [cytosol] + Nitrate [cytosol] + Ubiquinol-8 [cytosol] → H2O [cytosol] + Nitrite [cytosol] + Ubiquinone-8 [cytosol] + 2 H+ [extracellular space]
   Genes: WP_012562208.1 and WP_012562209.1 and WP_012562210.1 and WP_012562211.1

13. Nitrite Reductase (NADH), EC 1.7.1.4
   5 H+ + 3 NADH + Nitrite → 2 H2O + 3 NAD+ + Ammonium  (cytosol)
   Genes: WP_012563971.1 and WP_012563972.1

14. Nitrate reductase (Ubiquinol-8) (periplasm)
   2 H+ [cytosol] + Nitrate [cytosol] + Ubiquinol-8 [cytosol] → H2O [cytosol] + Nitrite [cytosol] + Ubiquinone-8 [cytosol] + 2 H+ [periplasm]
   Genes: WP_012562208.1 and WP_012562209.1 and WP_012562210.1 and WP_012562211.1

15. QRr
   H+ + NADPH + Ubiquinone → NADP+ + Ubiquinol  (cytosol)
   Genes: WP_012564454.1

16. NAD(P) transhydrogenase, EC 1.6.1.1
   NADH [cytosol] + NADP+ [cytosol] + 2 H+ [extracellular space] → 2 H+ [cytosol] + NAD+ [cytosol] + NADPH [cytosol]
   Genes: WP_012562259.1 and WP_012562261.1

17. NAD(P) transhydrogenase (periplasm), EC 1.6.1.1
   NADH [cytosol] + NADP+ [cytosol] + 2 H+ [periplasm] → 2 H+ [cytosol] + NAD+ [cytosol] + NADPH [cytosol]
   Genes: WP_012562259.1 and WP_012562261.1

18. Thioredoxin reductase (NADPH), EC 1.8.1.9
   H+ + NADPH + Oxidized thioredoxin → NADP+ + Reduced thioredoxin  (cytosol)
   Genes: WP_012562519.1 or WP_013913309.1 or (WP_012561523.1 and WP_013913309.1) or (WP_012561657.1 and WP_013913309.1) or (WP_012561741.1 and WP_013913309.1)

19. CYO1a
   2 H+ [cytosol] + 2 Ferricytochrome c [cytosol] + Ubiquinol [cytosol] → 2 H+ [extracellular space] + 2 Ferrocytochrome c C42H53FeN8O6S2 [cytosol] + Ubiquinone [cytosol]

20. CYO1b
   0.5 O2 + 2 Ferrocytochrome c C42H53FeN8O6S2 → H2O + 2 Ferricytochrome c  (cytosol)
   Genes: WP_012561859.1 and WP_012561862.1 and WP_012561863.1 and WP_013913397.1

21. Formate Dehydrogenase (menaquinone-8: 2 protons), EC 1.2.2.1
   Formate [cytosol] + 3 H+ [cytosol] + Menaquinone 8 [cytosol] → CO2 [cytosol] + Menaquinol 8 [cytosol] + 2 H+ [extracellular space]
   Genes: WP_012562324.1 and WP_012563904.1 and WP_013913303.1

22. Nitrate reductase (Menaquinol-8)
   2 H+ [cytosol] + Menaquinol 8 [cytosol] + Nitrate [cytosol] → H2O [cytosol] + Menaquinone 8 [cytosol] + Nitrite [cytosol] + 2 H+ [extracellular space]
   Genes: WP_012562208.1 and WP_012562209.1 and WP_012562210.1 and WP_012562211.1

23. Formate Dehydrogenase (menaquinone-8) (periplasm)
   2 H+ [cytosol] + Menaquinone 8 [cytosol] + Formate [periplasm] → Menaquinol 8 [cytosol] + CO2 [periplasm] + H+ [periplasm]
   Genes: (WP_012562323.1 and WP_012562324.1) or (WP_012562324.1 and WP_012563904.1 and WP_013913303.1) or (WP_012562324.1 and WP_012563904.1 and WP_041559592.1)

24. Nitrate reductase (Menaquinol-8) (periplasm)
   2 H+ [cytosol] + Menaquinol 8 [cytosol] + Nitrate [cytosol] → H2O [cytosol] + Menaquinone 8 [cytosol] + Nitrite [cytosol] + 2 H+ [periplasm]
   Genes: WP_012562208.1 and WP_012562209.1 and WP_012562210.1 and WP_012562211.1

25. Formate Dehydrogenase (menaquinone-8) (periplasm), EC 1.2.2.1
   2 H+ [cytosol] + Menaquinone 8 [cytosol] + Formate [periplasm] → CO2 [cytosol] + Menaquinol 8 [cytosol] + H+ [periplasm]
   Genes: (WP_012562323.1 and WP_012562324.1 and WP_041559592.1) or (WP_012562324.1 and WP_012563904.1 and WP_013913303.1)

26. Hydrogenase (menaquinone8: 2 protons) (periplasm)
   2 H+ [cytosol] + H2 [cytosol] + Menaquinone 8 [cytosol] → Menaquinol 8 [cytosol] + 2 H+ [periplasm]
   Genes: WP_013913761.1 and WP_013913762.1 and WP_041559710.1

27. L-Lactate dehydrogenase (menaquinone), EC 1.1.2.3
   L-Lactate + Menaquinone 8 → Menaquinol 8 + Pyruvate  (cytosol)
   Genes: WP_012564297.1

28. NADH dehydrogenase (menaquinone-8 & 0 protons)
   H+ + Menaquinone 8 + NADH → Menaquinol 8 + NAD+  (cytosol)
   Genes: WP_012562242.1 or WP_012563900.1

29. NADPH Quinone Reductase (Menaquinone-8)
   H+ + Menaquinone 8 + NADPH → Menaquinol 8 + NADP+  (cytosol)
   Genes: WP_012562242.1

30. Hydrogenase (Demethylmenaquinone-8: 2 protons), EC 1.18.99.1
   2-Demethylmenaquinone 8 [cytosol] + 2 H+ [cytosol] + H2 [cytosol] → 2-Demethylmenaquinol 8 [cytosol] + 2 H+ [extracellular space]
   Genes: WP_013913761.1 and WP_013913762.1 and WP_041559710.1

31. Trimethylamine N-oxide reductase (demethylmenaquinol 8)
   2-Demethylmenaquinol 8 [cytosol] + H+ [extracellular space] + Trimethylamine N-oxide [extracellular space] → 2-Demethylmenaquinone 8 [cytosol] + H2O [extracellular space] + Trimethylamine [extracellular space]

32. Hydrogenase (Demethylmenaquinone-8: 2 protons) (periplasm), EC 1.18.99.1
   2-Demethylmenaquinone 8 [cytosol] + 2 H+ [cytosol] + H2 [cytosol] → 2-Demethylmenaquinol 8 [cytosol] + 2 H+ [periplasm]
   Genes: WP_013913761.1 and WP_013913762.1 and WP_041559710.1

33. NADH dehydrogenase (demethylmenaquinone-8 & 0 protons)
   2-Demethylmenaquinone 8 + H+ + NADH → 2-Demethylmenaquinol 8 + NAD+  (cytosol)
   Genes: WP_012563900.1

Genes: WP_012561859.1, WP_012561862.1, WP_012561863.1, WP_013913397.1, WP_012561812.1, WP_012561813.1, WP_013913272.1, WP_012562324.1, WP_012563904.1, WP_013913303.1, WP_012562323.1, WP_041559592.1, WP_013912993.1, WP_013913761.1, WP_013913762.1, WP_041559710.1, WP_012564297.1, WP_012562242.1, WP_012563900.1, WP_012563339.1, WP_013912972.1, WP_012562259.1, WP_012562261.1, WP_012562208.1, WP_012562209.1, WP_012562210.1, WP_012562211.1, WP_012563971.1, WP_012563972.1, WP_012564454.1, WP_012562519.1, WP_013913309.1, WP_012561523.1, WP_012561657.1, WP_012561741.1